# Polycomb repressive complex - Trachemys scripta elegans (red-eared slider)
KEGG pathway tst03083
Organism: Trachemys scripta elegans (red-eared slider) (Eukaryotes > Animals > Reptiles > Testudines)
Genes are placed on KEGG's reference pathway by orthology. The organism may not use every step.
Class: Genetic Information Processing > Chromosome

[Genes]
SKP1 (117882271): S-phase kinase-associated protein 1 [K03094]
MAX (117873113): protein max isoform X1 [K04453]
EP300 (117880058): histone acetyltransferase p300 isoform X1 [K04498; EC 2.3.1.48]
CREBBP (117884133): CREB-binding protein isoform X1 [K04498; EC 2.3.1.48]
TFDP1 (117870770): transcription factor Dp-1 [K04683]
HDAC1 (117868209): histone deacetylase 1 [K06067; EC 3.5.1.98]
HDAC2 (117875014): histone deacetylase 2 isoform X1 [K06067; EC 3.5.1.98]
UBE2D3 (117877764): ubiquitin-conjugating enzyme E2 D3 isoform X1 [K06689; EC 2.3.2.23]
UBE2D1 (117880150): ubiquitin-conjugating enzyme E2 D1 isoform X1 [K06689; EC 2.3.2.23]
UBE2D2 (117881210): ubiquitin-conjugating enzyme E2 D2 isoform X1 [K06689; EC 2.3.2.23]
BAP1 (117879735): ubiquitin carboxyl-terminal hydrolase BAP1 isoform X1 [K08588; EC 3.4.19.12]
YY1 (117876147): transcriptional repressor protein YY1 isoform X1 [K09201]
E2F6 (117875307): transcription factor E2F6 [K09390]
FOXK1 (117884557): forkhead box protein K [K09404]
FOXK2 (117887363): forkhead box protein K [K09404]
117887364: forkhead box protein K [K09404]
OGT (117882853): UDP-N-acetylglucosamine--peptide N-acetylglucosaminyltransferase 110 kDa subunit isoform X1 [K09667; EC 2.4.1.255]
KDM2A (117876034): lysine-specific demethylase 2A isoform X1 [K10276; EC 1.14.11.27]
KDM2B (117887903): lysine-specific demethylase 2B isoform X1 [K10276; EC 1.14.11.27]
RNF2 (117882258): E3 ubiquitin-protein ligase RING2 [K10695; EC 2.3.2.27]
RBBP4 (117868222): histone-binding protein RBBP4 [K10752]
EZH2 (117872630): histone-lysine N-methyltransferase EZH2 isoform X1 [K11430; EC 2.1.1.356]
CBX4 (117887320): E3 SUMO-protein ligase CBX4 [K11452; EC 2.3.2.-]
CBX6 (117880310): chromobox protein 6 [K11453]
CBX7 (117880282): chromobox protein 7 [K11454]
CBX8 (117887321): chromobox protein 8 [K11455]
PHC1 (117884950): polyhomeotic-like protein 1 [K11456]
PHC2 (117867875): polyhomeotic-like protein 2 [K11457]
PHC3 (117882438): polyhomeotic-like protein 3 [K11458]
117872135: polycomb group RING finger protein 4 [K11459]
PCGF2 (117869260): polycomb group RING finger protein 2 [K11460]
SCMH1 (117868165): polycomb protein SCMH1 [K11461]
EED (117871242): polycomb protein EED [K11462]
SUZ12 (117887728): polycomb protein SUZ12 [K11463]
SCML2 (117869235): sex comb on midleg-like protein 2 [K11465]
YAF2 (117876945): YY1-associated factor 2 [K11468]
RYBP (117880328): RING1 and YY1-binding protein [K11469]
PCGF6 (117880264): polycomb group RING finger protein 6 [K11470]
ASXL3 (117873454): additional sex combs-like protein [K11471]
ASXL2 (117875461): additional sex combs-like protein [K11471]
ASXL1 (117885806): additional sex combs-like protein [K11471]
JARID2 (117873225): protein Jumonji [K11478]
117885862: aurora kinase C-like [K11479; EC 2.7.11.1]
MTF2 (117881327): metal regulatory transcription factor 2 [K11485]
PHF19 (117889505): PHD finger protein 19 [K11486]
PCGF3 (117878758): polycomb group RING finger protein 3 [K11488]
PCGF5 (117880312): polycomb group RING finger protein 5 [K11489]
CBX3 (117872321): chromobox protein homolog 3 isoform X1 [K11586]
RBBP7 (117869374): histone-binding protein RBBP7 [K11659]
DCAF7 (117869131): DDB1- and CUL4-associated factor 7 [K11805]
USP7 (117884549): ubiquitin carboxyl-terminal hydrolase 7 [K11838; EC 3.4.19.12]
USP45 (117875077): ubiquitin carboxyl-terminal hydrolase 45 isoform X1 [K11844; EC 3.4.19.12]
USP16 (117889337): ubiquitin carboxyl-terminal hydrolase 16 isoform X1 [K11844; EC 3.4.19.12]
TEX10 (117872695): testis-expressed protein 10 [K14827]
WDR5 (117889504): COMPASS component SWD3 [K14963]
EZH1 (117869136): histone-lysine N-methyltransferase EZH1 isoform X1 [K17451; EC 2.1.1.356]
AEBP2 (117883143): zinc finger protein AEBP2 [K17452]
AUTS2 (117867563): autism susceptibility gene 2 protein [K23214]
BCOR (117868444): bcl-6 corepressor [K23215]
MBD5 (117884748): methyl-CpG-binding domain protein 5 [K23219]
MGA (117876770): MAX gene-associated protein [K23399]
BCORL1 (117882874): BCL-6 corepressor-like protein 1 [K26199]
FBRS (117876237): fibrosin-1 [K26253]
FBRSL1 (117888348): fibrosin-1-like protein [K26254]
EPOP (117869401): elongin BC and Polycomb repressive complex 2-associated protein [K26259]
LCOR (117879727): ligand-dependent corepressor [K26260]
SFMBT2 (117874390): scm-like with four MBT domains protein [K26269]
SFMBT1 (117880612): scm-like with four MBT domains protein [K26269]
